Path2Models BMID000000142066: N-Glycan biosynthesis
Organism: Naumovozyma dairenensis (strain ATCC 10597 / BCRC 20456 / CBS 421 / NBRC 0211 / NRRL Y-12639)
25 reactions and 28 genes.
The model assigns no subsystems; reactions are grouped by the KEGG pathway of their KEGG reaction, so a group may be only a fragment of its pathway. Arrows are two-way because the pipeline did not curate directions.

- H2O + Dolichyl diphosphate <=> 2 H(+) + Dolichyl phosphate + phosphate in the intracellular. Dolichyl-diphosphate phosphohydrolase (EC 3.6.1.43), encoded by CAX4 [NDAI_0D04020].
- H(+) + GDP-alpha-D-mannose + Dolichyl phosphate <=> Dolichyl phosphate D-mannose + GDP(2-) in the intracellular. GDPmannose:dolichyl-phosphate O-beta-D-mannosyltransferase (EC 2.4.1.83), encoded by NDAI0D01550 [NDAI_0D01550] or DPM1 [NDAI_0J00200].
- Dolichyl phosphate + MNXM9273 <=> Dolichyl phosphate D-mannose + MNXM9265 in the intracellular. MNXR36298_i (EC 2.4.1.260), encoded by ALG12 [NDAI_0K02210].
- Dolichyl phosphate + MNXM9265 <=> Dolichyl phosphate D-mannose + MNXM9262 in the intracellular. R06259_c (EC 2.4.1.259), encoded by ALG9 [NDAI_0F03720].
- Dolichyl phosphate + MNXM9262 <=> Dolichyl phosphate D-mannose + (alpha-D-Mannosyl)4-beta-D-mannosyl-diacetylchitobiosyldiphosphodolichol in the intracellular. R06258_c (EC 2.4.1.258), encoded by ALG3 [NDAI_0E04080].
- Dolichyl phosphate D-mannose + MNXM9273 <=> (alpha-D-Mannosyl)8-beta-D-mannosyl-diacetylchitobiosyldiphosphodolichol + Dolichyl phosphate in the intracellular. R06261_c (EC 2.4.1.261), encoded by ALG9 [NDAI_0F03720].
- Dolichyl phosphate + MNXM9336 <=> (alpha-D-Mannosyl)8-beta-D-mannosyl-diacetylchitobiosyldiphosphodolichol + Dolichyl beta-D-glucosyl phosphate in the intracellular. R06262_c (EC 2.4.1.267), encoded by ALG6 [NDAI_0C02630].
- UDP + Dolichyl beta-D-glucosyl phosphate <=> UDP-D-glucose(2-) + Dolichyl phosphate in the intracellular. UDPglucose:dolichyl-phosphate beta-D-glucosyltransferase (EC 2.4.1.117), encoded by ALG5 [NDAI_0F01420].
- UDP-N-acetyl-alpha-D-glucosamine(2-) + Dolichyl phosphate <=> UMP(2-) + N-Acetyl-D-glucosaminyldiphosphodolichol in the intracellular. UDP-N-acetyl-D-glucosamine:dolichyl-phosphate N-acetyl-D-glucosamine phosphotransferase (EC 2.7.8.15), encoded by ALG7 [NDAI_0F02080].
- H(+) + UDP + N,N'-Diacetylchitobiosyldiphosphodolichol <=> UDP-N-acetyl-alpha-D-glucosamine(2-) + N-Acetyl-D-glucosaminyldiphosphodolichol in the intracellular. UDP-N-acetyl-D-glucosamine:N-acetyl-D-glucosaminyl diphosphodolichol N-acetyl-D-glucosaminyltransferase (EC 2.4.1.141), encoded by ALG14 [NDAI_0A05570] or ALG13 [NDAI_0H00440].
- 2 H(+) + CDP + Dolichyl phosphate <=> CTP(3-) + Dolichol in the intracellular. CTP:dolichol O-phosphotransferase (EC 2.7.1.108), encoded by SEC59 [NDAI_0B01580].
- H2O + Dolichyl phosphate <=> phosphate + Dolichol in the intracellular. dolichyl-phosphate phosphohydrolase (EC 3.1.3.51), encoded by SEC59 [NDAI_0B01580].
- Dolichyl phosphate + MNXM9308 <=> Dolichyl beta-D-glucosyl phosphate + MNXM9258 in the intracellular. R06264_c (EC 2.4.1.-, 2.4.1.256), encoded by DIE2 [NDAI_0D02500].
- Dolichyl phosphate + MNXM9258 <=> Dolichyl beta-D-glucosyl phosphate + MNXM9336 in the intracellular. R06263_c (EC 2.4.1.265), encoded by ALG8 [NDAI_0F00510].
- H2O + Dolichyl beta-D-glucosyl phosphate <=> H(+) + D-glucopyranose + Dolichyl phosphate in the intracellular. Dolichyl-beta-D-glucosyl-phosphate dolichylphosphohydrolase (EC 3.1.4.48), encoded by ALG5 [NDAI_0F01420].
- H2O + MNXM9298 <=> D-glucopyranose + MNXM9295 in the intracellular. MNXR16404_i (EC 3.2.1.84), encoded by ROT2 [NDAI_0F01900].
- H2O + MNXM9295 <=> D-glucopyranose + MNXM6479 in the intracellular. MNXR16405_i (EC 3.2.1.84), encoded by ROT2 [NDAI_0F01900].
- 4 H2O + MNXM6479 <=> 4 D-mannopyranose + MNXM9328 in the intracellular. R05982_c (EC 3.2.1.113), encoded by MNL2 [NDAI_0C06450] or MNS1 [NDAI_0J02870].
- H2O + MNXM9288 <=> D-glucopyranose + MNXM9298 in the intracellular. MNXR16403_i (EC 3.2.1.106), encoded by CWH41 [NDAI_0D03690].
- GDP-alpha-D-mannose + MNXM9326 <=> GDP(2-) + (alpha-D-Mannosyl)4-beta-D-mannosyl-diacetylchitobiosyldiphosphodolichol in the intracellular. glycosyl transferase family 1 protein (EC 2.4.1.131), encoded by ALG11 [NDAI_0D01260].
- GDP(2-) + alpha-D-Mannosyl-beta-D-mannosyl-diacetylchitobiosyldiphosphodolichol <=> beta-D-Mannosyldiacetylchitobiosyldiphosphodolichol + GDP-alpha-D-mannose in the intracellular. GDPmannose:glycolipid 1,3-alpha-D-mannosyltransferase (EC 2.4.1.132), encoded by ALG2 [NDAI_0I00780].
- GDP(2-) + beta-D-Mannosyldiacetylchitobiosyldiphosphodolichol <=> N,N'-Diacetylchitobiosyldiphosphodolichol + GDP-alpha-D-mannose in the intracellular. GDPmannose:chitobiosyldiphosphodolichol beta-D-mannosyltransferase (EC 2.4.1.142), encoded by ALG1 [NDAI_0A07910].
- GDP-alpha-D-mannose + MNXM9296 <=> GDP(2-) + MNXM9326 in the intracellular. GDP-mannose:glycolipid 1,2-alpha-D-mannosyltransferase (EC 2.4.1.131), encoded by ALG11 [NDAI_0D01260].
- GDP(2-) + MNXM9296 <=> alpha-D-Mannosyl-beta-D-mannosyl-diacetylchitobiosyldiphosphodolichol + GDP-alpha-D-mannose in the intracellular. GDP-D-mannose:D-Man-alpha-(1->3)-D-Man-beta-(1->4)-D-GlcNAc-beta-(1->4)-D-GlcNAc-diphosphodolichol alpha-6-mannosyltransferase (EC 2.4.1.257), encoded by ALG2 [NDAI_0I00780].
- Dolichyl diphosphate + MNXM9288 <=> Protein asparagine + MNXM9308 in the intracellular. R05976_c (EC 2.4.99.18), encoded by STT3 [NDAI_0D03640] or WBP1 [NDAI_0A08260] or OST3 [NDAI_0B04020] or OST6 [NDAI_0C00930] or OST1 [NDAI_0C02440] or OST2 [NDAI_0F02630] or SWP1 [NDAI_0H03060].

Genes: ALG14, ALG13, NDAI0D01550, DPM1, ALG6, ALG12, ALG9, ALG3, CAX4, MNL2, MNS1, ROT2, CWH41, ALG11, STT3, WBP1, OST3, OST6, OST1, OST2, SWP1, ALG5, ALG2, ALG1, ALG7, SEC59, DIE2, ALG8